Pathway: Spliceosome - Raphanus sativus (radish)
KEGG pathway rsz03040
Organism: Raphanus sativus (radish) (Eukaryotes > Plants > Eudicots > Mustard family)
Projected from a reference pathway through KEGG orthologs, so not all of it need apply to this organism.
Class: Genetic Information Processing > Transcription

After transcription, eukaryotic mRNA precursors contain protein-coding exons and noncoding introns. In the following splicing, introns are excised and exons are joined by a macromolecular complex, the spliceosome. The standard spliceosome is made up of five small nuclear ribonucleoproteins (snRNPs), U1, U2, U4, U5, and U6 snRNPs, and several spliceosome-associated proteins (SAPs). Spliceosomes are not a simple stable complex, but a dynamic family of particles that assemble on the mRNA precursor and help fold it into a conformation that allows transesterification to proceed. Various spliceosome forms (e.g. A-, B- and C-complexes) have been identified.

Genes
130500456: U1 spliceosomal RNA [K14276]
130495284: U1 spliceosomal RNA [K14276]
130510349: U1 spliceosomal RNA [K14276]
130497158: U1 spliceosomal RNA [K14276]
130510221: U1 spliceosomal RNA [K14276]
130512032: U1 spliceosomal RNA [K14276]
130495306: U1 spliceosomal RNA [K14276]
130512031: U1 spliceosomal RNA [K14276]
130508919: U1 spliceosomal RNA [K14276]
130497368: U2 spliceosomal RNA [K14277]
130510290: U2 spliceosomal RNA [K14277]
130512040: U2 spliceosomal RNA [K14277]
130512042: U2 spliceosomal RNA [K14277]
130500586: U4 spliceosomal RNA [K14278]
130498272: U4 spliceosomal RNA [K14278]
130512050: U4 spliceosomal RNA [K14278]
130495396: U4 spliceosomal RNA [K14278]
130499308: U4 spliceosomal RNA [K14278]
130495404: U5 spliceosomal RNA [K14279]
130498277: U6 spliceosomal RNA [K14280]
130495413: U6 spliceosomal RNA [K14280]
130497142: U6 spliceosomal RNA [K14280]
130508924: U6 spliceosomal RNA [K14280]
130510344: U6 spliceosomal RNA [K14280]
108861936: DEAD-box ATP-dependent RNA helicase 42 [K12811; EC 5.6.2.7]
108847231: DEAD-box ATP-dependent RNA helicase 15 [K12812; EC 5.6.2.7]
108841852: DEAD-box ATP-dependent RNA helicase 15 [K12812; EC 5.6.2.7]
108817234: DEAD-box ATP-dependent RNA helicase 15-like [K12812; EC 5.6.2.7]
108817236: DEAD-box ATP-dependent RNA helicase 15 [K12812; EC 5.6.2.7]
108863183: pre-mRNA-splicing factor ATP-dependent RNA helicase DEAH1 [K12813; EC 5.6.2.6]
108842223: probable pre-mRNA-splicing factor ATP-dependent RNA helicase DEAH8 [K12813; EC 5.6.2.6]
108842439: pre-mRNA-splicing factor ATP-dependent RNA helicase DEAH7 [K12815; EC 5.6.2.6]
108810111: uncharacterized protein LOC108810111 isoform X1 [K12816]
108863257: uncharacterized protein LOC108863257 [K12817]
108822617: uncharacterized protein LOC108822617 [K12817]
130499168: uncharacterized protein LOC130499168 [K12817]
108818815: pre-mRNA-splicing factor ATP-dependent RNA helicase DEAH10 [K12818; EC 5.6.2.6]
108817123: ATP-dependent RNA helicase DEAH12, chloroplastic [K12818; EC 5.6.2.6]
108847026: ATP-dependent RNA helicase DEAH12, chloroplastic [K12818; EC 5.6.2.6]
108821944: probable pre-mRNA-splicing factor ATP-dependent RNA helicase DEAH5 [K12818; EC 5.6.2.6]
108858526: pre-mRNA-splicing factor ATP-dependent RNA helicase DEAH10 [K12818; EC 5.6.2.6]
108854300: probable pre-mRNA-splicing factor ATP-dependent RNA helicase DEAH5 [K12818; EC 5.6.2.6]
108818996: probable pre-mRNA-splicing factor ATP-dependent RNA helicase DEAH4 [K12818; EC 5.6.2.6]
108837411: pre-mRNA-splicing factor ATP-dependent RNA helicase DEAH10-like [K12818; EC 5.6.2.6]
130501613: pre-mRNA-splicing factor ATP-dependent RNA helicase DEAH10-like [K12818; EC 5.6.2.6]
130506538: probable pre-mRNA-splicing factor ATP-dependent RNA helicase DEAH4 [K12818; EC 5.6.2.6]
108822046: pre-mRNA-splicing factor SLU7-A [K12819]
108822047: pre-mRNA-splicing factor SLU7-A [K12819]
108806877: pre-mRNA-splicing factor SLU7-like [K12819]
108845810: LOW QUALITY PROTEIN: pre-mRNA-splicing factor SLU7-A [K12819]
108818916: pre-mRNA-splicing factor SLU7-A-like [K12819]
130505071: pre-mRNA-splicing factor SLU7-like [K12819]
108862430: probable pre-mRNA-splicing factor ATP-dependent RNA helicase DEAH2 isoform X1 [K12820; EC 5.6.2.6]
108851051: probable pre-mRNA-splicing factor ATP-dependent RNA helicase DEAH2 [K12820; EC 5.6.2.6]
108860245: probable pre-mRNA-splicing factor ATP-dependent RNA helicase DEAH2 [K12820; EC 5.6.2.6]
108815440: probable pre-mRNA-splicing factor ATP-dependent RNA helicase DEAH3 [K12820; EC 5.6.2.6]
108847518: probable pre-mRNA-splicing factor ATP-dependent RNA helicase DEAH3 isoform X1 [K12820; EC 5.6.2.6]
108860820: probable pre-mRNA-splicing factor ATP-dependent RNA helicase DEAH2 [K12820; EC 5.6.2.6]
130510198: probable pre-mRNA-splicing factor ATP-dependent RNA helicase DEAH3 isoform X1 [K12820; EC 5.6.2.6]
130511975: uncharacterized protein LOC130511975 [K11086]
108819102: uncharacterized protein LOC108819102 [K11086]
108818305: uncharacterized protein LOC108818305 [K11086]
108855840: uncharacterized protein LOC108855840 [K11086]
108847028: small nuclear ribonucleoprotein SmD1b [K11087]
108809034: small nuclear ribonucleoprotein SmD1a [K11087]
108857594: small nuclear ribonucleoprotein SmD1a [K11087]
130497084: small nuclear ribonucleoprotein SmD1a-like [K11087]
108817121: uncharacterized protein LOC108817121 isoform X1 [K11096]
108861208: uncharacterized protein LOC108861208 isoform X1 [K11096]
108855653: uncharacterized protein LOC108855653 isoform X1 [K11096]
130502204: uncharacterized protein LOC130502204 isoform X1 [K11096]
108818911: small nuclear ribonucleoprotein SmD3b [K11088]
108814661: small nuclear ribonucleoprotein SmD3b [K11088]
108863147: small nuclear ribonucleoprotein SmD3b [K11088]
108809337: uncharacterized protein LOC108809337 isoform X2 [K11097]
108862220: uncharacterized protein LOC108862220 [K11097]
108820749: probable small nuclear ribonucleoprotein F [K11098]
108837975: probable small nuclear ribonucleoprotein F [K11098]
108852389: probable small nuclear ribonucleoprotein F [K11098]
108859285: probable small nuclear ribonucleoprotein G [K11099]
108836646: probable small nuclear ribonucleoprotein G [K11099]
108809241: probable small nuclear ribonucleoprotein G [K11099]
108828069: U1 small nuclear ribonucleoprotein 70 kDa [K11093]
108811619: LOW QUALITY PROTEIN: U1 small nuclear ribonucleoprotein 70 kDa-like [K11093]
130507205: U1 small nuclear ribonucleoprotein 70 kDa-like [K11093]
108806432: U1 small nuclear ribonucleoprotein A [K11091]
108846253: U1 small nuclear ribonucleoprotein C [K11095]
108833981: U1 small nuclear ribonucleoprotein C-like [K11095]
108828587: U1 small nuclear ribonucleoprotein C [K11095]
108863610: pre-mRNA-processing protein 40B isoform X1 [K12821]
108810186: pre-mRNA-processing protein 40A isoform X1 [K12821]
108811685: RNA-binding motif protein 25 isoform X1 [K12822]
130496852: RNA-binding motif protein 25 isoform X1 [K12822]
108862406: DEAD-box ATP-dependent RNA helicase 40 [K12823; EC 5.6.2.7]
108862653: DEAD-box ATP-dependent RNA helicase 14 isoform X1 [K12823; EC 5.6.2.7]
108818844: DEAD-box ATP-dependent RNA helicase 20 [K12823; EC 5.6.2.7]
108812402: DEAD-box ATP-dependent RNA helicase 14 [K12823; EC 5.6.2.7]
108843294: DEAD-box ATP-dependent RNA helicase 46 isoform X1 [K12823; EC 5.6.2.7]
108828715: DEAD-box ATP-dependent RNA helicase 30 [K12823; EC 5.6.2.7]
130506145: DEAD-box ATP-dependent RNA helicase 20 [K12823; EC 5.6.2.7]
108859170: pre-mRNA-processing protein 40C [K12824]
108827721: transcription initiation factor TFIID subunit 15b [K13098]
108844947: transcription initiation factor TFIID subunit 15b [K13098]
108844428: transcription initiation factor TFIID subunit 15b [K13098]
130494460: transcription initiation factor TFIID subunit 15b-like [K13098]
108821029: U2 small nuclear ribonucleoprotein A'-like [K11092]
108830952: U2 small nuclear ribonucleoprotein A' [K11092]
108805203: U2 small nuclear ribonucleoprotein A' [K11092]
108815771: U2 small nuclear ribonucleoprotein A'-like [K11092]
108847103: U2 small nuclear ribonucleoprotein A'-like [K11092]
108813521: U2 small nuclear ribonucleoprotein B'' isoform X1 [K11094]
130507913: U2 small nuclear ribonucleoprotein B''-like isoform X1 [K11094]
108822291: probable splicing factor 3A subunit 1 [K12825]
108807696: probable splicing factor 3A subunit 1 [K12825]
108839623: uncharacterized protein LOC108839623 [K12825]
108818458: probable splicing factor 3A subunit 1 [K12825]
130494249: uncharacterized protein LOC130494249 [K12825]
108839021: uncharacterized protein LOC108839021 [K12825]
130494707: probable splicing factor 3A subunit 1 [K12825]
108806608: uncharacterized protein LOC108806608 [K12826]
108846219: splicing factor SF3a60 homolog isoform X1 [K12827]
108818721: splicing factor SF3a60 homolog [K12827]
108827433: uncharacterized protein LOC108827433 [K12828]
108832938: uncharacterized protein LOC108832938 [K12828]
108822330: uncharacterized protein LOC108822330 [K12829]
108842825: uncharacterized protein LOC108842825 [K12829]
108858548: uncharacterized protein LOC108858548 [K12829]
108812434: spliceosome-associated protein 130 A-like [K12830]
108812435: spliceosome-associated protein 130 A [K12830]
108862363: pre-mRNA-splicing factor prp12 [K12830]
130494449: pre-mRNA-splicing factor prp12-like [K12830]
108823620: uncharacterized protein LOC108823620 [K12831]
108823933: uncharacterized protein LOC108823933 [K12831]
108806437: uncharacterized protein LOC108806437 [K12831]
108851911: uncharacterized protein At4g14342 [K12832]
108859873: uncharacterized protein At4g14342 [K12832]
108845848: splicing factor 3B subunit 6-like protein [K12833]
108817599: splicing factor 3B subunit 6-like protein [K12833]
108851496: PHD finger-like domain-containing protein 5A [K12834]
108852840: PHD finger-like domain-containing protein 5A [K12834]
108845955: PHD finger-like domain-containing protein 5A [K12834]
130502338: PHD finger-like domain-containing protein 5A [K12834]
130509635: PHD finger-like domain-containing protein 5A [K12834]
108813050: DEAD-box ATP-dependent RNA helicase 24 [K12835; EC 5.6.2.7]
108818809: splicing factor U2af small subunit A [K12836]
108834699: splicing factor U2af small subunit B [K12836]
108823445: splicing factor U2af large subunit B isoform X1 [K12837]
108822918: splicing factor U2af large subunit A isoform X1 [K12837]
108828454: splicing factor U2af large subunit A isoform X1 [K12837]
108836582: splicing factor U2af large subunit A-like [K12837]
108843286: splicing factor U2af large subunit A-like [K12837]
108813428: LOW QUALITY PROTEIN: splicing factor U2af large subunit B [K12837]
108848302: uncharacterized protein LOC108848302 [K12839]
130494382: DNA-damage-repair/toleration protein DRT111, chloroplastic [K12840]
108827586: protein RRC1 isoform X1 [K12842]
130494254: protein RRC1 [K12842]
108836541: sm-like protein LSM2 [K12621]
108852382: sm-like protein LSM2 [K12621]
130508177: sm-like protein LSM2 [K12621]
130508189: sm-like protein LSM2 [K12621]
108851932: sm-like protein LSM3A [K12622]
108816053: sm-like protein LSM3B isoform X1 [K12622]
108817593: sm-like protein LSM3B [K12622]
108853466: sm-like protein LSM3B [K12622]
108825841: sm-like protein LSM4 [K12623]
108811303: sm-like protein LSM4 [K12623]
108849640: sm-like protein LSM4 [K12623]
108809309: sm-like protein LSM4 [K12623]
108812691: sm-like protein LSM5 [K12624]
130503235: sm-like protein LSM5 [K12624]
108849344: sm-like protein LSM6A isoform X1 [K12625]
108830514: sm-like protein LSM6A [K12625]
108862051: sm-like protein LSM6A [K12625]
108816648: sm-like protein LSM36B [K12625]
108849155: sm-like protein LSM7 [K12626]
108825711: sm-like protein LSM7 [K12626]
108810377: sm-like protein LSM7 [K12626]
108818094: sm-like protein LSM8 [K12627]
108840035: sm-like protein LSM8 [K12627]
108818882: protein RDM16 [K12843]
108808330: protein RDM16 [K12843]
130499150: protein RDM16-like [K12843]
108836638: U4/U6 small nuclear ribonucleoprotein PRP4-like protein [K12662]
108849140: U4/U6 small nuclear ribonucleoprotein PRP4-like protein isoform X1 [K12662]
108849262: peptidyl-prolyl cis-trans isomerase CYP22 [K09567; EC 5.2.1.8]
108811640: peptidyl-prolyl cis-trans isomerase CYP22 [K09567; EC 5.2.1.8]
108813361: U4/U6 small nuclear ribonucleoprotein Prp31 homolog [K12844]
130502345: U4/U6 small nuclear ribonucleoprotein Prp31 homolog [K12844]
108850826: U4/U6 small nuclear ribonucleoprotein Prp31 homolog isoform X1 [K12844]
108819941: uncharacterized protein LOC108819941 [K12845]
108835190: uncharacterized protein LOC108835190 [K12845]
108846640: uncharacterized protein LOC108846640 [K12845]
108846641: uncharacterized protein LOC108846641 [K12845]
108826478: uncharacterized protein LOC108826478 [K12845]
108844648: uncharacterized protein LOC108844648 [K12845]
108817792: LOW QUALITY PROTEIN: uncharacterized protein LOC108817792 [K12846]
108822391: uncharacterized protein LOC108822391 [K12847]
108848642: uncharacterized protein LOC108848642 [K12847]
108823671: uncharacterized protein LOC108823671 [K12847]
130511575: uncharacterized protein LOC130511575 [K12847]
130511692: uncharacterized protein LOC130511692 [K12847]
108817240: SART-1 family protein DOT2 [K11984]
108860182: SART-1 family protein DOT2 [K11984]
108859239: uncharacterized protein LOC108859239 isoform X2 [K12848]
108843970: pre-mRNA-splicing factor 38 [K12849]
108858634: pre-mRNA-splicing factor 38-like [K12849]
108852323: pre-mRNA-splicing factor 38 [K12849]
108854741: pre-mRNA splicing factor SR-like 1 [K12850]
108820587: 110 kDa U5 small nuclear ribonucleoprotein component CLO [K12852]
108861027: 110 kDa U5 small nuclear ribonucleoprotein component CLO [K12852]
130496996: 110 kDa U5 small nuclear ribonucleoprotein component CLO [K12852]
108811326: DExH-box ATP-dependent RNA helicase DExH12 [K12854; EC 5.6.2.6]
108842027: DExH-box ATP-dependent RNA helicase DExH12 [K12854; EC 5.6.2.6]
108860934: DExH-box ATP-dependent RNA helicase DExH12 [K12854; EC 5.6.2.6]
108861844: DExH-box ATP-dependent RNA helicase DExH12 [K12854; EC 5.6.2.6]
108838037: DExH-box ATP-dependent RNA helicase DExH12-like [K12854; EC 5.6.2.6]
108827519: protein STABILIZED1 [K12855]
108812984: pre-mRNA-processing-splicing factor 8A-like [K12856]
108841801: pre-mRNA-processing-splicing factor 8A [K12856]
108854029: pre-mRNA-processing-splicing factor 8A [K12856]
108812684: uncharacterized protein LOC108812684 [K12857]
108846273: DEAD-box ATP-dependent RNA helicase 21-like [K12858; EC 5.6.2.7]
108805941: DEAD-box ATP-dependent RNA helicase 21 [K12858; EC 5.6.2.7]
108854765: DEAD-box ATP-dependent RNA helicase 21 [K12858; EC 5.6.2.7]
108847695: DEAD-box ATP-dependent RNA helicase 21-like [K12858; EC 5.6.2.7]
108844758: thioredoxin-like protein YLS8 [K12859]
108817634: thioredoxin-like protein YLS8 [K12859]
108820916: LOW QUALITY PROTEIN: pre-mRNA-processing factor 19 homolog 1-like [K10599; EC 2.3.2.27]
108855287: pre-mRNA-processing factor 19 homolog 2 [K10599; EC 2.3.2.27]
108805976: pre-mRNA-processing factor 19 homolog 2 [K10599; EC 2.3.2.27]
108847931: pre-mRNA-processing factor 19 homolog 1 [K10599; EC 2.3.2.27]
130504745: pre-mRNA-processing factor 19 homolog 1-like [K10599; EC 2.3.2.27]
130506934: pre-mRNA-processing factor 19 homolog 1-like [K10599; EC 2.3.2.27]
108822957: cell division cycle 5-like protein [K12860]
108806724: cell division cycle 5-like protein [K12860]
108806902: LOW QUALITY PROTEIN: cell division cycle 5-like protein [K12860]
108830943: cell division cycle 5-like protein [K12860]
108857699: pre-mRNA-splicing factor SPF27 homolog [K12861]
108807058: pre-mRNA-splicing factor SPF27 homolog [K12861]
130500635: pre-mRNA-splicing factor SPF27 homolog [K12861]
108840574: protein pleiotropic regulatory locus 1-like [K12862]
108855272: protein pleiotropic regulatory locus 1 [K12862]
108857365: uncharacterized protein LOC108857365 [K12863]
108857571: uncharacterized protein LOC108857571 isoform X1 [K12863]
108806350: uncharacterized protein LOC108806350 [K12863]
130503923: uncharacterized protein LOC130503923 [K12863]
108813672: uncharacterized protein LOC108813672 [K12864]
108854627: heat shock 70 kDa protein 6, chloroplastic [K03283]
108857941: LOW QUALITY PROTEIN: heat shock 70 kDa protein 5 [K03283]
108817316: heat shock 70 kDa protein 1 [K03283]
108805214: heat shock 70 kDa protein 4 [K03283]
108820571: heat shock 70 kDa protein 6, chloroplastic [K03283]
108820572: heat shock 70 kDa protein 6, chloroplastic [K03283]
108812096: heat shock 70 kDa protein 4 [K03283]
108839487: heat shock 70 kDa protein 6, chloroplastic-like [K03283]
108848284: heat shock 70 kDa protein 1-like [K03283]
108862508: heat shock 70 kDa protein 1 [K03283]
108812118: heat shock 70 kDa protein 1 [K03283]
108817587: heat shock 70 kDa protein 1 [K03283]
108837350: heat shock 70 kDa protein 1 [K03283]
108822446: heat shock 70 kDa protein 1 [K03283]
108823632: heat shock 70 kDa protein 1-like [K03283]
108836689: heat shock 70 kDa protein 4 [K03283]
108843358: heat shock 70 kDa protein 6, chloroplastic [K03283]
108862141: heat shock 70 kDa protein 1 [K03283]
108822520: heat shock 70 kDa protein 5 [K03283]
108851190: heat shock 70 kDa protein 1-like [K03283]
130496363: heat shock 70 kDa protein 4 [K03283]
130504913: heat shock 70 kDa protein 5-like [K03283]
108848682: uncharacterized protein LOC108848682 [K12865]
108827603: SNW/SKI-interacting protein [K06063]
108836228: uncharacterized protein LOC108836228 [K12867]
108806079: uncharacterized protein LOC108806079 [K12868]
108831762: uncharacterized protein LOC108831762 [K12869]
108817978: uncharacterized protein LOC108817978 [K12869]
130496024: uncharacterized protein LOC130496024 [K12869]
108830840: uncharacterized protein LOC108830840 [K12869]
108861698: uncharacterized protein LOC108861698 [K12870]
108807233: peptidyl-prolyl cis-trans isomerase CYP18-2 [K12733; EC 5.2.1.8]
108848626: peptidyl-prolyl cis-trans isomerase CYP18-2 [K12733; EC 5.2.1.8]
108863376: uncharacterized protein LOC108863376 [K12871]
108862706: uncharacterized protein LOC108862706 [K12871]
108831768: LOW QUALITY PROTEIN: zinc finger CCCH domain-containing protein 25-like [K12872]
108822114: zinc finger CCCH domain-containing protein 4 [K12872]
108819313: protein BUD31 homolog 2 [K12873]
108851889: protein BUD31 homolog 1 [K12873]
108841735: protein BUD31 homolog 1 [K12873]
108812075: uncharacterized protein LOC108812075 [K12874]
108822503: apoptotic chromatin condensation inducer in the nucleus [K12875]
108863395: eukaryotic initiation factor 4A-III homolog [K13025; EC 5.6.2.7]
108847267: eukaryotic initiation factor 4A-III homolog isoform X1 [K13025; EC 5.6.2.7]
108862945: eukaryotic initiation factor 4A-III homolog [K13025; EC 5.6.2.7]
108860110: eukaryotic initiation factor 4A-III homolog [K13025; EC 5.6.2.7]
108819080: DEAD-box ATP-dependent RNA helicase 34 isoform X1 [K13025; EC 5.6.2.7]
108812034: eukaryotic initiation factor 4A-III homolog [K13025; EC 5.6.2.7]
130510156: eukaryotic initiation factor 4A-III homolog [K13025; EC 5.6.2.7]
130512332: eukaryotic initiation factor 4A-III homolog [K13025; EC 5.6.2.7]
108816425: RNA-binding protein 8A [K12876]
108820651: RNA-binding protein 8A [K12876]
108862997: RNA-binding protein 8A [K12876]
108841285: protein mago nashi [K12877]
108857435: protein mago nashi [K12877]
130495220: protein mago nashi [K12877]
108842538: THO complex subunit 1 [K12878]
108822082: THO complex subunit 2 [K12879]
108823681: THO complex subunit 3 [K12880]
108833708: THO complex subunit 4 [K12881]
108817760: THO complex subunit 4 [K12881]
108817799: THO complex subunit 4 [K12881]
108844227: THO complex subunit 4 [K12881]
108854575: THO complex subunit 4 [K12881]
108862057: nuclear cap-binding protein subunit 1 [K12882]
108837090: nuclear cap-binding protein subunit 2 [K12883]
108863554: UBP1-associated protein 2C [K12741]
108863353: glycine-rich RNA-binding protein 3, mitochondrial-like [K12741]
108820927: UBP1-associated protein 2C-like [K12741]
108828274: glycine-rich RNA-binding protein 3, mitochondrial [K12741]
108861526: heterogeneous nuclear ribonucleoprotein 1 [K12741]
108854416: UBP1-associated protein 2B [K12741]
108861621: glycine-rich RNA-binding protein 3, mitochondrial-like [K12741]
108855490: uncharacterized protein LOC108855490 [K12741]
108850472: UBP1-associated protein 2C-like [K12741]
108859026: UBP1-associated protein 2A [K12741]
108814388: glycine-rich RNA-binding protein 5, mitochondrial [K12741]
108811827: heterogeneous nuclear ribonucleoprotein 1 [K12741]
108829422: UBP1-associated protein 2A [K12741]
108842454: glycine-rich RNA-binding protein 5, mitochondrial [K12741]
130501417: glycine-rich RNA-binding protein 3, mitochondrial-like [K12741]
130506798: UBP1-associated protein 2A-like [K12741]
130507376: UBP1-associated protein 2C-like [K12741]
108838490: serine/arginine-rich splicing factor SR30 isoform X1 [K12890]
108859152: serine/arginine-rich splicing factor SR34A [K12890]
108806208: serine/arginine-rich splicing factor SR34A isoform X1 [K12890]
108843669: serine/arginine-rich splicing factor SR34A [K12890]
108836117: serine/arginine-rich splicing factor SR30 isoform X1 [K12890]
108828699: serine/arginine-rich-splicing factor SR34 [K12890]
130501313: serine/arginine-rich splicing factor SR34A [K12890]
130506120: serine/arginine-rich splicing factor SR34A [K12890]
130494782: serine/arginine-rich splicing factor SR34A-like [K12890]
108832934: serine/arginine-rich splicing factor SC35 [K12891]
108847649: serine/arginine-rich splicing factor RS41 isoform X1 [K12893]
108813187: serine/arginine-rich splicing factor RS31A isoform X1 [K12893]
108822870: serine/arginine-rich splicing factor RS40 isoform X1 [K12893]
108859667: LOW QUALITY PROTEIN: serine/arginine-rich splicing factor RS31 [K12893]
130498958: serine/arginine-rich splicing factor RS40 [K12893]
108863324: serine/arginine-rich splicing factor RS2Z32 isoform X1 [K12896]
108818072: serine/arginine-rich splicing factor RS2Z32 isoform X2 [K12896]
108843904: serine/arginine-rich splicing factor RS2Z33 isoform X1 [K12896]
108853868: serine/arginine-rich splicing factor RSZ22 isoform X1 [K12896]
108832112: serine/arginine-rich splicing factor RSZ22 [K12896]
108810847: serine/arginine-rich splicing factor RSZ21 isoform X1 [K12896]
108836064: serine/arginine-rich splicing factor RS2Z33 isoform X1 [K12896]
108855639: serine/arginine-rich splicing factor RSZ22A [K12896]
108806249: serine/arginine-rich splicing factor RSZ22A [K12896]
108859230: serine/arginine-rich splicing factor RS2Z33 isoform X1 [K12896]
108847963: serine/arginine-rich splicing factor RS2Z33-like [K12896]
108840064: serine/arginine-rich splicing factor SR45a-like [K12897]
108819879: serine/arginine-rich splicing factor SR45a-like [K12897]
108813148: serine/arginine-rich splicing factor SR45a [K12897]
108822032: serine/arginine-rich splicing factor SR45a [K12897]
108834497: serine/arginine-rich splicing factor SR45a-like [K12897]
108834501: serine/arginine-rich splicing factor SR45a-like [K12897]
108842431: LOW QUALITY PROTEIN: serine/arginine-rich splicing factor SR45a [K12897]
108857126: serine/arginine-rich SC35-like splicing factor SCL33 isoform X1 [K12900]
108806084: serine/arginine-rich SC35-like splicing factor SCL30A isoform X1 [K12900]
108848349: serine/arginine-rich SC35-like splicing factor SCL30 [K12900]
108808641: serine/arginine-rich SC35-like splicing factor SCL33 isoform X1 [K12900]
108820456: serine/arginine-rich SC35-like splicing factor SCL33 [K12900]
130494347: serine/arginine-rich SC35-like splicing factor SCL30A isoform X1 [K12900]
130503632: serine/arginine-rich SC35-like splicing factor SCL33 [K12900]
